Type VI secretion system in Roseateles depolymerans KCTC 42856

Genome GCF_001483865.1 (Betaproteobacteria); 18 of 25 orthologous groups present.

- TssA, Type VI secretion system cap component TssA/VasJ/EvfE, contains ImpA_N domain (COG3515): RD2015_RS13305 (WP_058935305.1, 344 aa)
- TssB, Type VI secretion system sheath component TssB/VipA/Hcp2 (COG3516): RD2015_RS13300 (WP_058935304.1, 170 aa)
- TssC, Type VI secretion system sheath component TssC/VipB (COG3517): RD2015_RS13295 (WP_058935303.1, 499 aa)
- TssD, Type VI secretion system tube protein TssD/Hcp (COG3157): RD2015_RS13285 (WP_058935301.1, 164 aa), RD2015_RS13290 (WP_058935302.1, 159 aa)
- TssE, Type VI secretion system baseplate component TssE (COG3518): RD2015_RS13275 (WP_058935299.1, 165 aa)
- TssF, Type VI secretion system baseplate component TssF/VasA (COG3519): RD2015_RS13270 (WP_058935298.1, 635 aa)
- TssG, Type VI secretion system baseplate component TssG (COG3520): RD2015_RS13265 (WP_170156669.1, 432 aa)
- TssI, Type VI secretion system spike component VgrG/TssI (COG3501): RD2015_RS04290 (WP_083525323.1, 713 aa), RD2015_RS13210 (WP_058935286.1, 756 aa), RD2015_RS16005 (WP_058935749.1, 713 aa)
- TssJ, Type VI secretion system outer membrane lipoprotein TssJ/VasD/EvfM/SciN (COG3521): RD2015_RS13140 (WP_058935272.1, 152 aa)
- TssK, Type VI secretion system baseplate component TssK/ImpJ/VasE (COG3522): RD2015_RS13145 (WP_058935273.1, 461 aa)
- TssL, Type VI secretion system membrane component TssL/VasF/DotU (COG3455): RD2015_RS13150 (WP_058935274.1, 440 aa)
- TssM, Type VI secretion system membrane component TssM/ImcF/VasK (COG3523): RD2015_RS13155 (WP_058935275.1, 1189 aa)
- Fha1, Type VI secretion system component, contains N-terminal FHA domain (COG3456): RD2015_RS13170 (WP_170156666.1, 686 aa)
- PAAR, Type VI secretion system tip component, contains N-terminal Pro-Ala-Ala-Arg (PAAR) domain (COG4104): RD2015_RS12940 (WP_058935237.1, 106 aa)
- TagF, Type VI secretion system regulator TagF/ImpM/SciT (COG3913): RD2015_RS13160 (WP_083525608.1, 239 aa)
- TagJ, Type VI secretion system component TagJ/ImpE (COG4455): RD2015_RS13280 (WP_058935300.1, 274 aa)
- Tai4, Type VI secretion system amidase immunity protein Tai4 (COG6045): RD2015_RS11830 (WP_198164950.1, 126 aa)
- TsiV, Type VI secretion system immunity protein TsiV (COG6046): RD2015_RS24405 (WP_232309766.1, 333 aa)
Not found in this genome: TssN (COG6047), TssO (COG6048), TagO (COG6040), Tsi6 (COG6042), Tsi6 (COG6043), Tae4 (COG6044), VasL (COG6041)
